A KEGG organism pathway
Organism: Hymenobacter volaticus (Prokaryotes > Bacteria > Bacteroidota > Hymenobacter)
The steps and any description are KEGG's general ones. This genome's genes are matched to them by orthology.

Reactions:
* Benzoyl phosphate => Benzoate. Benzoyl phosphate + H2O <=> Benzoate + Orthophosphate (R01421, EC 3.6.1.7). Catalysed by acylphosphatase: MUN86_04165.
* Benzonitrile => Benzoate. Benzonitrile + 2 H2O <=> Benzoate + Ammonia (R05591, EC 3.5.5.1). Catalysed by nitrilase: MUN86_22740.
* Benzamide => Benzoate. Benzamide + H2O <=> Benzoate + Ammonia (R05590, EC 3.5.1.4). Catalysed by amidase: MUN86_15600.

Name of this pathway: Aminobenzoate degradation - Hymenobacter volaticus
KEGG pathway hvl00627
Class: Metabolism > Xenobiotics biodegradation and metabolism
